A KEGG organism pathway
Organism: Nocardia seriolae (Prokaryotes > Bacteria > Actinomycetota > Nocardia)
The steps and any description are KEGG's general ones. This genome's genes are matched to them by orthology.

## Reaction sequence 1 (genes listed for only part of it)
Step 1: Phosphoenolpyruvate + D-Erythrose 4-phosphate => 2-Dehydro-3-deoxy-D-arabino-heptonate 7-phosphate. Phosphoenolpyruvate + D-Erythrose 4-phosphate + H2O <=> 2-Dehydro-3-deoxy-D-arabino-heptonate 7-phosphate + Orthophosphate (R01826, EC 2.5.1.54). Catalysed by 3-deoxy-7-phosphoheptulonate synthase: aroF (NS506_03330), NS506_07810.
Step 2: 2-Dehydro-3-deoxy-D-arabino-heptonate 7-phosphate => 3-Dehydroquinate. 2-Dehydro-3-deoxy-D-arabino-heptonate 7-phosphate <=> 3-Dehydroquinate + Orthophosphate (R03083, EC 4.2.3.4). Catalysed by 3-dehydroquinate synthase: aroB (NS506_04077), NS506_04444; shikimate kinase / 3-dehydroquinate synthase: aroK (NS506_04078).
Step 3: 3-Dehydroquinate <=> 3-Dehydroshikimate. 3-Dehydroquinate <=> 3-Dehydroshikimate + H2O (R03084, EC 4.2.1.10). Catalysed by 3-dehydroquinate dehydratase II: aroQ (NS506_01013).
Step 4: 3-Dehydroshikimate <=> Shikimate. Reaction R02413. No gene is listed for this step.
Step 5: Shikimate => Shikimate 3-phosphate. ATP + Shikimate <=> ADP + Shikimate 3-phosphate (R02412, EC 2.7.1.71). Catalysed by shikimate kinase / 3-dehydroquinate synthase: aroK.
Step 6: Shikimate 3-phosphate <=> 5-O-(1-Carboxyvinyl)-3-phosphoshikimate. Phosphoenolpyruvate + Shikimate 3-phosphate <=> Orthophosphate + 5-O-(1-Carboxyvinyl)-3-phosphoshikimate (R03460, EC 2.5.1.19). Catalysed by 3-phosphoshikimate 1-carboxyvinyltransferase: aroA (NS506_02112).
Step 7: 5-O-(1-Carboxyvinyl)-3-phosphoshikimate => Chorismate. 5-O-(1-Carboxyvinyl)-3-phosphoshikimate <=> Chorismate + Orthophosphate (R01714, EC 4.2.3.5). Catalysed by chorismate synthase: aroC (NS506_04079).

## Reaction sequence 2
Step 1: Chorismate => Anthranilate. Chorismate + Ammonia <=> Anthranilate + Pyruvate + H2O (R00985, EC 4.1.3.27). Catalysed by anthranilate synthase component I: trpE (NS506_03511). Alternatively: Chorismate + L-Glutamine <=> Anthranilate + Pyruvate + L-Glutamate (R00986, EC 4.1.3.27). Catalysed by anthranilate synthase component I: trpE.
Step 2: Anthranilate <=> N-(5-Phospho-D-ribosyl)anthranilate. N-(5-Phospho-D-ribosyl)anthranilate + Diphosphate <=> Anthranilate + 5-Phospho-alpha-D-ribose 1-diphosphate (R01073, EC 2.4.2.18). Catalysed by anthranilate phosphoribosyltransferase: NS506_03306.
Step 3: N-(5-Phospho-D-ribosyl)anthranilate <=> 1-(2-Carboxyphenylamino)-1-deoxy-D-ribulose 5-phosphate (R03509, EC 5.3.1.24). Catalysed by phosphoribosylanthranilate isomerase: trpF (NS506_03305); phosphoribosyl isomerase A: hisA (NS506_03503).
Step 4: 1-(2-Carboxyphenylamino)-1-deoxy-D-ribulose 5-phosphate <=> Indoleglycerol phosphate. 1-(2-Carboxyphenylamino)-1-deoxy-D-ribulose 5-phosphate <=> Indoleglycerol phosphate + CO2 + H2O (R03508, EC 4.1.1.48). Catalysed by indole-3-glycerol phosphate synthase: trpC (NS506_03513).
Step 5: Indoleglycerol phosphate <=> L-Tryptophan. L-Serine + Indoleglycerol phosphate <=> L-Tryptophan + D-Glyceraldehyde 3-phosphate + H2O (R02722, EC 4.2.1.20). Catalysed by tryptophan synthase alpha chain: trpA (NS506_03515); tryptophan synthase beta chain: trpB (NS506_03514); tryptophan synthase beta chain: NS506_07174.

## Reaction sequence 3
Step 1: Chorismate <=> Prephenate (R01715, EC 5.4.99.5). Catalysed by chorismate mutase: NS506_02365, NS506_04922, NS506_01494.
Step 2: Prephenate => Phenylpyruvate. Prephenate <=> Phenylpyruvate + H2O + CO2 (R01373, EC 4.2.1.51). Catalysed by prephenate dehydratase: NS506_00714.
Step 3: Phenylpyruvate <=> L-Phenylalanine. L-Phenylalanine + 2-Oxoglutarate <=> Phenylpyruvate + L-Glutamate (R00694, EC 2.6.1.9). Catalysed by histidinol-phosphate aminotransferase: NS506_03108, NS506_03497, hisC (NS506_00845), NS506_00996.

## Reaction sequence 4
Step 1: Chorismate <=> Prephenate. Reaction R01715 (NS506_02365, NS506_04922, NS506_01494), as in step 1 of reaction sequence 3.
Step 2: Prephenate <=> 3-(4-Hydroxyphenyl)pyruvate. Prephenate + NAD+ <=> 3-(4-Hydroxyphenyl)pyruvate + CO2 + NADH + H+ (R01728, EC 1.3.1.12). Catalysed by prephenate dehydrogenase: NS506_00864.
Step 3: 3-(4-Hydroxyphenyl)pyruvate <=> L-Tyrosine. L-Tyrosine + 2-Oxoglutarate <=> 3-(4-Hydroxyphenyl)pyruvate + L-Glutamate (R00734, EC 2.6.1.9). Catalysed by histidinol-phosphate aminotransferase: NS506_03108, NS506_03497, hisC, NS506_00996.

## Further reactions
  L-Arogenate => L-Phenylalanine. L-Arogenate <=> L-Phenylalanine + H2O + CO2 (R00691, EC 4.2.1.51). Catalysed by prephenate dehydratase: NS506_00714.
  Indoleglycerol phosphate <=> Indole. Indoleglycerol phosphate <=> Indole + D-Glyceraldehyde 3-phosphate (R02340, EC 4.2.1.20). Catalysed by tryptophan synthase alpha chain: trpA; tryptophan synthase beta chain: trpB; tryptophan synthase beta chain: NS506_07174.
  Indole => L-Tryptophan. L-Serine + Indole <=> L-Tryptophan + H2O (R00674, EC 4.2.1.20). Catalysed by tryptophan synthase alpha chain: trpA; tryptophan synthase beta chain: trpB; tryptophan synthase beta chain: NS506_07174.
  L-Phenylalanine => L-Tyrosine. Tetrahydrobiopterin + L-Phenylalanine + Oxygen <=> Dihydrobiopterin + L-Tyrosine + H2O (R01795, EC 1.14.16.1). Catalysed by phenylalanine-4-hydroxylase: phhA (NS506_07361).

This pathway is Phenylalanine, tyrosine and tryptophan biosynthesis - Nocardia seriolae.
KEGG pathway nsr00400
Class: Metabolism > Amino acid metabolism
